Transport, Inner Membrane in Mycoplasma agassizii ATCC 700616
Subsystem of EMBL GEMs Mycoplasma agassizii ATCC 700616, a genome-scale metabolic model of Mycoplasma agassizii ATCC 700616. It holds 37 reactions and 8 genes.
The model file names no subsystems; reactions are grouped by the subsystem or pathway that their identifiers have in BiGG, VMH, KEGG or MetaCyc, so a group may be only a fragment of its pathway.

reaction | equation | compartment | EC | gene rule | PMID
2-Acyl-sn-glycero-3-phosphoethanolamine (n-C12:0) transporter via facilitated diffusion (periplasm) | 2-Acyl-sn-glycero-3-phosphoethanolamine (n-C12:0) [periplasm] => 2-Acyl-sn-glycero-3-phosphoethanolamine (n-C12:0) [cytosol] | several | - | - | -
2-Acyl-sn-glycero-3-phosphoethanolamine (n-C14:0) transporter via facilitated diffusion (periplasm) | 2-Acyl-sn-glycero-3-phosphoethanolamine (n-C14:0) [periplasm] => 2-Acyl-sn-glycero-3-phosphoethanolamine (n-C14:0) [cytosol] | several | - | - | -
2-Acyl-sn-glycero-3-phosphoethanolamine (n-C16:0) transporter via facilitated diffusion (periplasm) | 2-Acyl-sn-glycero-3-phosphoethanolamine (n-C16:0) [periplasm] => 2-Acyl-sn-glycero-3-phosphoethanolamine (n-C16:0) [cytosol] | several | - | - | -
2-Acyl-sn-glycero-3-phosphoethanolamine (n-C16:1) transporter via facilitated diffusion (periplasm) | 2-Acyl-sn-glycero-3-phosphoethanolamine (n-C16:1) [periplasm] => 2-Acyl-sn-glycero-3-phosphoethanolamine (n-C16:1) [cytosol] | several | - | - | -
2-Acyl-sn-glycero-3-phosphoethanolamine (n-C18:0) transporter via facilitated diffusion (periplasm) | 2-Acyl-sn-glycero-3-phosphoethanolamine (n-C18:0) [periplasm] => 2-Acyl-sn-glycero-3-phosphoethanolamine (n-C18:0) [cytosol] | several | - | - | -
2-Acyl-sn-glycero-3-phosphoethanolamine (n-C18:1) transporter via facilitated diffusion (periplasm) | 2-Acyl-sn-glycero-3-phosphoethanolamine (n-C18:1) [periplasm] => 2-Acyl-sn-glycero-3-phosphoethanolamine (n-C18:1) [cytosol] | several | - | - | -
2-Acyl-sn-glycero-3-phosphoglycerol (n-C12:0) transporter via facilitated diffusion (periplasm) | 2-Acyl-sn-glycero-3-phosphoglycerol (n-C12:0) [periplasm] => 2-Acyl-sn-glycero-3-phosphoglycerol (n-C12:0) [cytosol] | several | - | - | -
2-Acyl-sn-glycero-3-phosphoglycerol (n-C14:0) transporter via facilitated diffusion (periplasm) | 2-Acyl-sn-glycero-3-phosphoglycerol (n-C14:0) [periplasm] => 2-Acyl-sn-glycero-3-phosphoglycerol (n-C14:0) [cytosol] | several | - | - | -
2-Acyl-sn-glycero-3-phosphoglycerol (n-C14:1) transporter via facilitated diffusion (periplasm) | 2-Acyl-sn-glycero-3-phosphoglycerol (n-C14:1) [periplasm] => 2-Acyl-sn-glycero-3-phosphoglycerol (n-C14:1) [cytosol] | several | - | - | -
N-Acetyl-D-glucosamine transport via PEP:Pyr PTS  (periplasm) | Phosphoenolpyruvate [cytosol] + N-Acetyl-D-glucosamine [periplasm] => N-Acetyl-D-glucosamine 6-phosphate [cytosol] + Pyruvate [cytosol] | several | - | WP_084232142.1 and WP_084232183.1 | -
Deoxyadenosine transport in via proton symport (periplasm) | Deoxyadenosine [periplasm] + H+ [periplasm] => Deoxyadenosine [cytosol] + H+ [cytosol] | several | - | - | -
Sn-glycerol-3-phosphoglycerol transport via ABC system (periplasm) | ATP [cytosol] + H2O [cytosol] + Glycerophosphoglycerol [periplasm] => ADP [cytosol] + Glycerophosphoglycerol [cytosol] + H+ [cytosol] + Phosphate [cytosol] | several | - | - | -
Glycerol-3-phosphate : phosphate antiporter (periplasm) | Phosphate [cytosol] + Glycerol 3-phosphate [periplasm] => Glycerol 3-phosphate [cytosol] + Phosphate [periplasm] | several | - | - | -
Glycerol transport via channel (periplasm) | Glycerol [cytosol] <=> Glycerol [periplasm] | several | - | none (spontaneous) | -
H2O transport via diffusion (periplasm) | H2O [periplasm] <=> H2O [cytosol] | several | - | none (spontaneous) | -
Melibiose transport in via antiport (periplasm) | Melibiose [cytosol] + H+ [periplasm] => H+ [cytosol] + Melibiose [periplasm] | several | - | - | -
Phosphatidate transport via ABC system (n-C12:0, periplasm) | ATP [cytosol] + H2O [cytosol] + 1,2-didodecanoyl-sn-glycerol 3-phosphate [cytosol] => ADP [cytosol] + H+ [cytosol] + Phosphate [cytosol] + 1,2-didodecanoyl-sn-glycerol 3-phosphate [periplasm] | several | - | WP_084232676.1 | -
Phosphatidate transport via ABC system (n-C16:0, periplasm) | ATP [cytosol] + H2O [cytosol] + 1,2-dihexadecanoyl-sn-glycerol 3-phosphate [cytosol] => ADP [cytosol] + H+ [cytosol] + Phosphate [cytosol] + 1,2-dihexadecanoyl-sn-glycerol 3-phosphate [periplasm] | several | - | WP_084232676.1 | -
Phosphatidate transport via ABC system (n-C16:1, periplasm) | ATP [cytosol] + H2O [cytosol] + 1,2-dihexadec-9-enoyl-sn-glycerol 3-phosphate [cytosol] => ADP [cytosol] + H+ [cytosol] + Phosphate [cytosol] + 1,2-dihexadec-9-enoyl-sn-glycerol 3-phosphate [periplasm] | several | - | WP_084232676.1 | -
Phosphatidate transport via ABC system (n-C18:1, periplasm) | ATP [cytosol] + H2O [cytosol] + 1,2-dioctadec-11-enoyl-sn-glycerol 3-phosphate [cytosol] => ADP [cytosol] + H+ [cytosol] + Phosphate [cytosol] + 1,2-dioctadec-11-enoyl-sn-glycerol 3-phosphate [periplasm] | several | - | WP_084232676.1 | -
Phosphatidylethanolamine transport via ABC system (n-C12:0, periplasm) | ATP [cytosol] + H2O [cytosol] + Phosphatidylethanolamine (didodecanoyl, n-C12:0) [cytosol] => ADP [cytosol] + H+ [cytosol] + Phosphate [cytosol] + Phosphatidylethanolamine (didodecanoyl, n-C12:0) [periplasm] | several | - | WP_084232351.1 or WP_084232676.1 | -
Phosphatidylethanolamine transport via ABC system (n-C14:0, periplasm) | ATP [cytosol] + H2O [cytosol] + Phosphatidylethanolamine (ditetradecanoyl, n-C14:0) [cytosol] => ADP [cytosol] + H+ [cytosol] + Phosphate [cytosol] + Phosphatidylethanolamine (ditetradecanoyl, n-C14:0) [periplasm] | several | - | WP_084232676.1 | -
Phosphatidylethanolamine transport via ABC system (n-C16:0, periplasm) | ATP [cytosol] + H2O [cytosol] + Phosphatidylethanolamine (dihexadecanoyl, n-C16:0) [cytosol] => ADP [cytosol] + H+ [cytosol] + Phosphate [cytosol] + Phosphatidylethanolamine (dihexadecanoyl, n-C16:0) [periplasm] | several | - | WP_084232351.1 or WP_084232676.1 | -
Phosphatidylethanolamine transport via ABC system (n-C16:1, periplasm) | ATP [cytosol] + H2O [cytosol] + Phosphatidylethanolamine (dihexadec-9enoyl, n-C16:1) [cytosol] => ADP [cytosol] + H+ [cytosol] + Phosphate [cytosol] + Phosphatidylethanolamine (dihexadec-9enoyl, n-C16:1) [periplasm] | several | - | WP_084232351.1 or WP_084232676.1 | -
Phosphatidylethanolamine transport via ABC system (n-C18:0, periplasm) | ATP [cytosol] + H2O [cytosol] + Phosphatidylethanolamine (dioctadecanoyl, n-C18:0) [cytosol] => ADP [cytosol] + H+ [cytosol] + Phosphate [cytosol] + Phosphatidylethanolamine (dioctadecanoyl, n-C18:0) [periplasm] | several | - | WP_084232351.1 or WP_084232676.1 | -
Phosphatidylethanolamine transport via ABC system (n-C18:1, periplasm) | ATP [cytosol] + H2O [cytosol] + Phosphatidylethanolamine (dioctadec-11-enoyl, n-C18:1) [cytosol] => ADP [cytosol] + H+ [cytosol] + Phosphate [cytosol] + Phosphatidylethanolamine (dioctadec-11-enoyl, n-C18:1) [periplasm] | several | - | WP_084232351.1 or WP_084232676.1 | -
Phosphatidylglycerol transport via ABC system (n-C12:0, periplasm) | ATP [cytosol] + H2O [cytosol] + Phosphatidylglycerol (didodecanoyl, n-C12:0) [cytosol] => ADP [cytosol] + H+ [cytosol] + Phosphate [cytosol] + Phosphatidylglycerol (didodecanoyl, n-C12:0) [periplasm] | several | - | WP_084232676.1 | -
Phosphatidylglycerol transport via ABC system (n-C14:0, periplasm) | ATP [cytosol] + H2O [cytosol] + Phosphatidylglycerol (ditetradecanoyl, n-C14:0) [cytosol] => ADP [cytosol] + H+ [cytosol] + Phosphate [cytosol] + Phosphatidylglycerol (ditetradecanoyl, n-C14:0) [periplasm] | several | - | WP_084232676.1 | -
Phosphatidylglycerol transport via ABC system (n-C14:1, periplasm) | ATP [cytosol] + H2O [cytosol] + Phosphatidylglycerol (ditetradec-7-enoyl, n-C14:1) [cytosol] => ADP [cytosol] + H+ [cytosol] + Phosphate [cytosol] + Phosphatidylglycerol (ditetradec-7-enoyl, n-C14:1) [periplasm] | several | - | WP_084232676.1 | -
Phosphatidylglycerol transport via ABC system (n-C18:0, periplasm) | ATP [cytosol] + H2O [cytosol] + Phosphatidylglycerol (dioctadecanoyl, n-C18:0) [cytosol] => ADP [cytosol] + H+ [cytosol] + Phosphate [cytosol] + Phosphatidylglycerol (dioctadecanoyl, n-C18:0) [periplasm] | several | - | WP_084232676.1 | -
Phosphatidylglycerol transport via ABC system (n-C18:1, periplasm) | ATP [cytosol] + H2O [cytosol] + Phosphatidylglycerol (dioctadec-11-enoyl, n-C18:1) [cytosol] => ADP [cytosol] + H+ [cytosol] + Phosphate [cytosol] + Phosphatidylglycerol (dioctadec-11-enoyl, n-C18:1) [periplasm] | several | - | WP_084232676.1 | -
Phosphatidylglycerophosphate transport via ABC system (n-C12:0, periplasm) | ATP [cytosol] + H2O [cytosol] + Phosphatidylglycerophosphate (didodecanoyl, n-C12:0) [cytosol] => ADP [cytosol] + H+ [cytosol] + Phosphate [cytosol] + Phosphatidylglycerophosphate (didodecanoyl, n-C12:0) [periplasm] | several | - | WP_084232351.1 or WP_084232676.1 | -
Phosphatidylglycerophosphate transport via ABC system (n-C16:1, periplasm) | ATP [cytosol] + H2O [cytosol] + Phosphatidylglycerophosphate (dihexadec-9-enoyl, n-C16:1) [cytosol] => ADP [cytosol] + H+ [cytosol] + Phosphate [cytosol] + Phosphatidylglycerophosphate (dihexadec-9-enoyl, n-C16:1) [periplasm] | several | - | WP_084232351.1 or WP_084232676.1 | -
Phosphatidylglycerophosphate transport via ABC system (n-C18:0, periplasm) | ATP [cytosol] + H2O [cytosol] + Phosphatidylglycerophosphate (dioctadecanoyl, n-C18:0) [cytosol] => ADP [cytosol] + H+ [cytosol] + Phosphate [cytosol] + Phosphatidylglycerophosphate (dioctadecanoyl, n-C18:0) [periplasm] | several | - | WP_084232351.1 or WP_084232676.1 | -
Phosphatidylglycerophosphate transport via ABC system (n-C18:1, periplasm) | ATP [cytosol] + H2O [cytosol] + Phosphatidylglycerophosphate (dioctadec-11-enoyl, n-C18:1) [cytosol] => ADP [cytosol] + H+ [cytosol] + Phosphate [cytosol] + Phosphatidylglycerophosphate (dioctadec-11-enoyl, n-C18:1) [periplasm] | several | - | WP_084232351.1 or WP_084232676.1 | -
L-Prolinylglycine (Pro-Gly) transport via ABC system (periplasm) | ATP [cytosol] + H2O [cytosol] + L-Prolinylglycine [periplasm] => ADP [cytosol] + H+ [cytosol] + Phosphate [cytosol] + L-Prolinylglycine [cytosol] | several | - | - | -
D-ribose transport via ABC system (periplasm) | ATP [cytosol] + H2O [cytosol] + D-Ribose [periplasm] => ADP [cytosol] + H+ [cytosol] + Phosphate [cytosol] + D-Ribose [cytosol] | several | 3.6.3.17 | WP_084232520.1 and WP_084232522.1 and WP_084232526.1 and WP_084232528.1 | -

Genes: WP_084232142.1, WP_084232183.1, WP_084232676.1, WP_084232351.1, WP_084232520.1, WP_084232522.1, WP_084232526.1, WP_084232528.1